A KEGG organism pathway
Organism: Xylocopilactobacillus apis (Prokaryotes > Bacteria > Bacilli > Xylocopilactobacillus)
Derived from the reference map by orthology, which does not show that the pathway is active here.

## Interactions and regulation (reference wiring, genes placed by orthology)
Key: -> activation, -| inhibition, => induced expression, =| repressed expression, --- binding, -+- dissociation, ..> indirect effect, -/- lost interaction, ... state change.
KIMC2_13220 [ptsI] -> ptsH (phosphorylation)
ptsH -> yedE/KIMC2_04880 [crr]; pts1BCA/KIMC2_17050 [scrA]; bglF_1 group (bglF_1, bglF_2, bglF_3, KIMC2_00440 [bglF], KIMC2_04860 [bglF], KIMC2_11190 [bglF], KIMC2_11210 [bglF], PTS-EII_3, KIMC2_13680 [bglF], KIMC2_13900 [bglF], KIMC2_15090 [bglF], PTS-EII_4); the complex of pts6C/KIMC2_11730 [celB]/KIMC2_19050 [celB] + pts20B_1/pts20B_2 + KIMC2_05070 [celC]/KIMC2_12480 [celC]; pts2CB/KIMC2_01410 [cmtB]/KIMC2_19950 [cmtB]; the complex of PTS-EII_2 group (PTS-EII_2, KIMC2_15230 [manZ], KIMC2_15400 [manZ], KIMC2_16260 [manZ], KIMC2_19220 [manZ]) + KIMC2_02570 [manY] group (KIMC2_02570 [manY], KIMC2_04570 [manY], KIMC2_15350 [manY], KIMC2_15410 [manY], KIMC2_16270 [manY], KIMC2_19230 [manY]) + KIMC2_00230 [manXa] group (KIMC2_00230 [manXa], KIMC2_04550 [manXa], KIMC2_15260 [manXa], KIMC2_15370 [manXa], KIMC2_19210 [manXa], KIMC2_15420 [manX]); KIMC2_13050 [srlB]; the complex of KIMC2_16080 [gatB]/KIMC2_19880 [gatB] + gatC_2/KIMC2_16090 [gatC] + KIMC2_16100 [gatA]/KIMC2_19890 [gatA]; the complex of KIMC2_19930 [ulaA] + KIMC2_19940 [ulaB]; the complex of KIMC2_00260 [gfrD]/KIMC2_15340 [gfrD] + KIMC2_00250 [gfrC]/KIMC2_15240 [gfrC] + KIMC2_15250 [gfrB] + KIMC2_16250 [gfrA] (phosphorylation)
yedE/KIMC2_04880 [crr] is linked to D-Glucose 6-phosphate (relation type not given)
The complex of PTS-EII_2 group + KIMC2_02570 [manY] group + KIMC2_00230 [manXa] group is linked to D-Mannose 6-phosphate (relation type not given)
yedE/KIMC2_04880 [crr] is linked to Maltose 6'-phosphate/D-Glucose 6-phosphate (relation type not given)
The complex of KIMC2_00260 [gfrD]/KIMC2_15340 [gfrD] + KIMC2_00250 [gfrC]/KIMC2_15240 [gfrC] + KIMC2_15250 [gfrB] + KIMC2_16250 [gfrA] is linked to Fructoselysine 6-phosphate/Glucoselysine-6-phosphate (relation type not given)
bglF_1 group is linked to Arbutin 6-phosphate/Salicin 6-phosphate (relation type not given)
pts1BCA/KIMC2_17050 [scrA] is linked to Sucrose 6-phosphate (relation type not given)
yedE/KIMC2_04880 [crr] is linked to Arbutin 6-phosphate/Salicin 6-phosphate/6-Phospho-beta-D-glucosyl-(1,4)-D-glucose (relation type not given)
yedE/KIMC2_04880 [crr] is linked to N-Acetylmuramic acid 6-phosphate (relation type not given)
yedE/KIMC2_04880 [crr] is linked to alpha,alpha'-Trehalose 6-phosphate (relation type not given)
The complex of KIMC2_16080 [gatB]/KIMC2_19880 [gatB] + gatC_2/KIMC2_16090 [gatC] + KIMC2_16100 [gatA]/KIMC2_19890 [gatA] is linked to Galactitol 1-phosphate (relation type not given)
KIMC2_13050 [srlB] is linked to Sorbitol 6-phosphate (relation type not given)
pts2CB/KIMC2_01410 [cmtB]/KIMC2_19950 [cmtB] is linked to D-Mannitol 1-phosphate (relation type not given)
The complex of KIMC2_19930 [ulaA] + KIMC2_19940 [ulaB] is linked to L-Ascorbate 6-phosphate (relation type not given)
The complex of pts6C/KIMC2_11730 [celB]/KIMC2_19050 [celB] + pts20B_1/pts20B_2 + KIMC2_05070 [celC]/KIMC2_12480 [celC] is linked to N,N'-Diacetylchitobiose 6'-phosphate/6-Phospho-beta-D-glucosyl-(1,4)-D-glucose (relation type not given)
ptsH -> KIMC2_01200 [fruA] group (KIMC2_01200 [fruA], KIMC2_15020 [fruA], KIMC2_15440 [fruA], KIMC2_15450 [fruAb], KIMC2_15460 [fruB]) (phosphorylation)
D-Glucose is linked to yedE/KIMC2_04880 [crr] (relation type not given)
D-Mannose is linked to the complex of PTS-EII_2 group + KIMC2_02570 [manY] group + KIMC2_00230 [manXa] group (relation type not given)
fruB is linked to beta-D-Fructose 1,6-bisphosphate (relation type not given)
Maltose/D-Glucose is linked to yedE/KIMC2_04880 [crr] (relation type not given)
Fructoselysine/Glucoselysine is linked to the complex of KIMC2_00260 [gfrD]/KIMC2_15340 [gfrD] + KIMC2_00250 [gfrC]/KIMC2_15240 [gfrC] + KIMC2_15250 [gfrB] + KIMC2_16250 [gfrA] (relation type not given)
Sucrose is linked to pts1BCA/KIMC2_17050 [scrA] (relation type not given)
Arbutin/Salicin is linked to bglF_1 group (relation type not given)
Arbutin/Salicin/Cellobiose is linked to yedE/KIMC2_04880 [crr] (relation type not given)
alpha,alpha-Trehalose is linked to yedE/KIMC2_04880 [crr] (relation type not given)
N-Acetylmuramate is linked to yedE/KIMC2_04880 [crr] (relation type not given)
D-Sorbitol is linked to KIMC2_13050 [srlB] (relation type not given)
Galactitol is linked to the complex of KIMC2_16080 [gatB]/KIMC2_19880 [gatB] + gatC_2/KIMC2_16090 [gatC] + KIMC2_16100 [gatA]/KIMC2_19890 [gatA] (relation type not given)
Mannitol is linked to pts2CB/KIMC2_01410 [cmtB]/KIMC2_19950 [cmtB] (relation type not given)
Ascorbate is linked to the complex of KIMC2_19930 [ulaA] + KIMC2_19940 [ulaB] (relation type not given)
Cellobiose/Chitobiose is linked to the complex of pts6C/KIMC2_11730 [celB]/KIMC2_19050 [celB] + pts20B_1/pts20B_2 + KIMC2_05070 [celC]/KIMC2_12480 [celC] (relation type not given)

## Genes
KIMC2_13220: phosphoenolpyruvate-protein phosphotransferase [K08483; EC 2.7.3.9]
ptsH (KIMC2_13230): phosphocarrier protein HPr [K02784]
yedE (KIMC2_00430): PTS sugar transporter subunit IIA [K02777; EC 2.7.1.-]
KIMC2_04880: hypothetical protein [K02777; EC 2.7.1.-]
pts1BCA (KIMC2_13470): PTS beta-glucoside transporter subunit EIIBCA [K02810; EC 2.7.1.211]
KIMC2_17050: PTS beta-glucoside transporter subunit EIIBCA [K02810; EC 2.7.1.211]
bglF_1 (KIMC2_00310): PTS beta-glucoside transporter subunit EIIBCA [K02757; EC 2.7.1.-]
KIMC2_00440: hypothetical protein [K02757; EC 2.7.1.-]
KIMC2_04860: hypothetical protein [K02757; EC 2.7.1.-]
KIMC2_11190: hypothetical protein [K02757; EC 2.7.1.-]
KIMC2_11210: hypothetical protein [K02757; EC 2.7.1.-]
PTS-EII_3 (KIMC2_12520): PTS beta-glucoside transporter subunit EIIBCA [K02757; EC 2.7.1.-]
KIMC2_13680: PTS beta-glucoside transporter subunit EIIBCA [K02757; EC 2.7.1.-]
KIMC2_13900: PTS beta-glucoside transporter subunit EIIBCA [K02757; EC 2.7.1.-]
KIMC2_15090: PTS beta-glucoside transporter subunit EIIBCA [K02757; EC 2.7.1.-]
PTS-EII_4 (KIMC2_15180): PTS beta-glucoside transporter subunit EIIBCA [K02757; EC 2.7.1.-]
bglF_2 (KIMC2_20230): PTS system beta-glucoside transporter subunit IIABC [K02757; EC 2.7.1.-]
bglF_3 (KIMC2_20720): PTS system beta-glucoside transporter subunit IIABC [K02757; EC 2.7.1.-]
KIMC2_01410: PTS mannitol transporter subunit IIA [K02798; EC 2.7.1.197]
KIMC2_19950: hypothetical protein [K02798; EC 2.7.1.197]
pts2CB (KIMC2_01400): PTS mannitol transporter subunit IICB [K02800; EC 2.7.1.197]
KIMC2_05070: PTS cellobiose transporter subunit IIA [K02759; EC 2.7.1.196, 2.7.1.205]
KIMC2_12480: PTS cellobiose transporter subunit IIA [K02759; EC 2.7.1.196, 2.7.1.205]
pts20B_1 (KIMC2_05080): PTS sugar transporter subunit IIB [K02760; EC 2.7.1.196, 2.7.1.205]
pts20B_2 (KIMC2_12490): PTS sugar transporter subunit IIB [K02760; EC 2.7.1.196, 2.7.1.205]
pts6C (KIMC2_05090): permease IIC component [K02761]
KIMC2_11730: permease IIC component [K02761]
KIMC2_19050: permease IIC component [K02761]
KIMC2_00230: PTS mannose transporter subunit IIA [K02793; EC 2.7.1.191]
KIMC2_04550: PTS mannose transporter subunit IIAB [K02793; EC 2.7.1.191]
KIMC2_15260: PTS mannose transporter subunit IIA [K02793; EC 2.7.1.191]
KIMC2_15370: PTS mannose transporter subunit IIA [K02793; EC 2.7.1.191]
KIMC2_19210: PTS fructose transporter subunit IIA [K02793; EC 2.7.1.191]
KIMC2_15420: PTS mannose transporter subunit EIIAB [K02794; EC 2.7.1.191]
KIMC2_02570: PTS sorbose transporter subunit IIC [K02795]
KIMC2_04570: PTS mannose transporter subunit IICD [K02795]
KIMC2_15350: PTS mannose/fructose/sorbose/N-acetylgalactosamine transporter subunit IIC [K02795]
KIMC2_15410: PTS mannose/fructose/sorbose transporter subunit IIC [K02795]
KIMC2_16270: PTS N-acetylgalactosamine transporter subunit IIA [K02795]
KIMC2_19230: PTS fructose transporter subunit IIC [K02795]
PTS-EII_2 (KIMC2_04580): PTS mannose transporter subunit IID [K02796]
KIMC2_15230: PTS mannose transporter subunit IID [K02796]
KIMC2_15400: PTS mannose transporter subunit IID [K02796]
KIMC2_16260: PTS N-acetylglucosamine transporter subunit IIABC [K02796]
KIMC2_19220: PTS fructose transporter subunit IID [K02796]
KIMC2_16250: PTS N-acetylglucosamine transporter subunit IIBC [K19506; EC 2.7.1.-]
KIMC2_15250: PTS system mannose/fructose/N-acetylgalactosamine-transporter subunit IIB [K19507; EC 2.7.1.-]
KIMC2_00250: PTS acetylgalactosamine transporter subunit IIC [K19508]
KIMC2_15240: PTS mannose transporter subunit IIC [K19508]
KIMC2_00260: PTS mannose transporter subunit IID [K19509]
KIMC2_15340: PTS mannose transporter subunit IID [K19509]
KIMC2_13050: PTS sorbitol transporter subunit IIA [K02781; EC 2.7.1.198]
KIMC2_16100: PTS fructose transporter subunit IIA [K02773; EC 2.7.1.200]
KIMC2_19890: PTS galactitol transporter subunit IIA [K02773; EC 2.7.1.200]
KIMC2_16080: PTS galactitol transporter subunit IIB [K02774; EC 2.7.1.200]
KIMC2_19880: PTS galactitol transporter subunit IIB [K02774; EC 2.7.1.200]
KIMC2_16090: PTS galactitol transporter subunit IIC [K02775]
gatC_2 (KIMC2_19870): PTS galactitol transporter subunit IIC [K02775]
KIMC2_19940: PTS ascorbate transporter subunit IIB [K02822; EC 2.7.1.194]
KIMC2_19930: PTS system fructose/mannitol family transporter subunit IIC [K03475]
KIMC2_01200: hypothetical protein [K02770; EC 2.7.1.202]
KIMC2_15020: PTS fructose transporter subunit IIC [K02770; EC 2.7.1.202]
KIMC2_15440: PTS fructose transporter subunit IIC [K02770; EC 2.7.1.202]
KIMC2_15450: PTS fructose transporter subunit IIB [K02769; EC 2.7.1.202]
KIMC2_15460: PTS mannose transporter subunit IIAB [K02768; EC 2.7.1.202]
fruB (KIMC2_15010): tagatose-6-phosphate kinase [K00882; EC 2.7.1.56]

This pathway is Phosphotransferase system (PTS) - Xylocopilactobacillus apis.
KEGG pathway xak02060
Class: Environmental Information Processing > Membrane transport
